Organism: Oryza sativa ssp. indica
Source: MapMan bin assignment (PLAZA 5.0)

Genes assigned to this bin (1):
- OsR498G0306516100.01

MapMan bin: Phytohormone action > brassinosteroid > biosynthesis > 6-deoxocastasterone 6-oxidase (BR6OX)
Identifier: 11.3.1.5
Parent bin: Phytohormone action > brassinosteroid > biosynthesis
